EMBL GEMs Kiloniella laminariae DSM 19542: Riboflavin metabolism
Organism: Kiloniella laminariae DSM 19542
3 reactions and 3 genes.
The model file names no subsystems; reactions are grouped by the subsystem or pathway that their identifiers have in BiGG, VMH, KEGG or MetaCyc, so a group may be only a fragment of its pathway.

reaction | equation | compartment | EC | gene rule | PMID
ACP1_FMN: ACP1 FMN | FMN + H2O => Phosphate + Riboflavin | cytosol | 3.1.3.2 | WP_051082975.1 | -
GTPCII: GTP cyclohydrolase II | GTP + 3 H2O => Formate + 2 H+ + Diphosphate + 2 5 Diamino 6 hydroxy 4 5 phosphoribosylamino pyrimidine | cytosol | - | WP_020590404.1 | -
DHPPDA: Diaminohydroxyphosphoribosylaminopyrimidine deaminase | H+ + H2O + 2 5 Diamino 6 hydroxy 4 5 phosphoribosylamino pyrimidine => 5-Amino-6-(5'-phosphoribosylamino)uracil + Ammonium | cytosol | - | WP_020593318.1 | -